Organism: Kwoniella heveanensis BCC8398. Proteins placed by automatic annotation (unreviewed entries).

Sub-pathway: dUMP from dCTP (dUTP route)
Step 2 of 2: dUTP diphosphatase (EC 3.6.1.23). Genes: I316_07524 (A0A1B9GIL1), I316_05449 (A0A1B9GP84)
  dUTP + H2O = dUMP + diphosphate + H(+) [RHEA:10248]

Pathway: dUMP biosynthesis (pyrimidine metabolism) in Kwoniella heveanensis BCC8398.
